A KEGG organism pathway
Organism: Candidatus Mycoplasma mahonii (Prokaryotes > Bacteria > Mycoplasmatota > Mycoplasma)
The steps and any description are KEGG's general ones. This genome's genes are matched to them by orthology.
Only part of this genome's gene assignments is listed here.

## Genes
mnmA (O3I44_02545): tRNA-uridine 2-sulfurtransferase [K00566; EC 2.8.1.13]
thiI (O3I44_01310): tRNA uracil 4-sulfurtransferase [K03151; EC 2.8.1.4]

This pathway is Sulfur relay system - Candidatus Mycoplasma mahonii.
KEGG pathway mmah04122
Class: Genetic Information Processing > Folding, sorting and degradation
